Organism: Musa acuminata
Source: MapMan bin assignment (PLAZA 5.0)

Genes assigned to this bin (2):
- Ma08_g17100
- Ma03_g16910

MapMan bin: Protein homeostasis > autophagy > initiation complex > kinase component ATG1
Identifier: 19.3.1.1
Parent bin: Protein homeostasis > autophagy > initiation complex
